Organism: Devosia soli. Proteins placed by automatic annotation (unreviewed entries).

Sub-pathway: pyridoxine 5'-phosphate from D-erythrose 4-phosphate
Step 4 of 5: 4-hydroxythreonine-4-phosphate dehydrogenase (EC 1.1.1.262). Genes: pdxA (VW35_03095, A0A0F5LG96)
  4-(phosphooxy)-L-threonine + NAD(+) = 3-amino-2-oxopropyl phosphate + CO2 + NADH [RHEA:32275]
Step 5 of 5: pyridoxine 5'-phosphate synthase (EC 2.6.99.2). Genes: pdxJ (VW35_05650, A0A0F5LEB9)
  3-amino-2-oxopropyl phosphate + 1-deoxy-D-xylulose 5-phosphate = pyridoxine 5'-phosphate + phosphate + 2 H2O + H(+) [RHEA:15265]

Pathway: pyridoxine 5'-phosphate biosynthesis (cofactor biosynthesis) in Devosia soli.
